# Pyrimidine metabolism - Coturnix japonica (Japanese quail)
KEGG pathway cjo00240
Organism: Coturnix japonica (Japanese quail) (Eukaryotes > Animals > Birds > Galliformes)
Projected from a reference pathway through KEGG orthologs, so not all of it need apply to this organism.
Class: Metabolism > Nucleotide metabolism

[Pyrimidine degradation, uracil => beta-alanine, thymine => 3-aminoisobutanoate (module M00046, complete in this genome)]
1. Uracil <=> 5,6-Dihydrouracil. 5,6-Dihydrouracil + NADP+ <=> Uracil + NADPH + H+ (R00978, EC 1.3.1.2). Catalysed by dihydropyrimidine dehydrogenase (NADP+): DPYD (107317539).
2. 5,6-Dihydrouracil <=> 3-Ureidopropionate. 5,6-Dihydrouracil + H2O <=> 3-Ureidopropionate (R02269, EC 3.5.2.2). Catalysed by dihydropyrimidinase: DPYS (107310416).
3. 3-Ureidopropionate => beta-Alanine. 3-Ureidopropionate + H2O <=> beta-Alanine + CO2 + Ammonia (R00905, EC 3.5.1.6). Catalysed by beta-ureidopropionase: UPB1 (107321424).
4. New starting compound: Thymine <=> (R)-5,6-Dihydrothymine. (R)-5,6-Dihydrothymine + NADP+ <=> Thymine + NADPH + H+ (R01415, EC 1.3.1.2). Catalysed by dihydropyrimidine dehydrogenase (NADP+): DPYD.
5. (R)-5,6-Dihydrothymine <=> (R)-3-Ureidoisobutyrate. (R)-5,6-Dihydrothymine + H2O <=> (R)-3-Ureidoisobutyrate (R03055, EC 3.5.2.2). Catalysed by dihydropyrimidinase: DPYS.
6. (R)-3-Ureidoisobutyrate => (R)-3-Amino-2-methylpropanoate. (R)-3-Ureidoisobutyrate + H2O <=> (R)-3-Amino-2-methylpropanoate + CO2 + Ammonia (R04666, EC 3.5.1.6). Catalysed by beta-ureidopropionase: UPB1.

[Pyrimidine deoxyribonucleotide biosynthesis, UDP => dTTP (module M00938, complete in this genome)]
1. UDP => dUDP. dUDP + Thioredoxin disulfide + H2O <=> Thioredoxin + UDP (R02018, EC 1.17.4.1). Catalysed by ribonucleoside-diphosphate reductase subunit M1: RRM1 (107308587); ribonucleoside-diphosphate reductase subunit M2: RRM2B (107310462), RRM2 (107312233).
2. dUDP <=> dUTP. ATP + dUDP <=> ADP + dUTP (R02331, EC 2.7.4.6). Catalysed by nucleoside-diphosphate kinase: NME6 (107319356), NME7 (107319927), 107320908, NME3 (107320909), 107322322, 107322323; adenylate/nucleoside-diphosphate kinase: 107311846.
3. dUTP => dUMP. dUTP + H2O <=> dUMP + Diphosphate (R02100, EC 3.6.1.23). Catalysed by dUTP diphosphatase: DUT (107318781).
4. dUMP => dTMP. dUMP + 5,10-Methylenetetrahydrofolate <=> Dihydrofolate + dTMP (R02101, EC 2.1.1.45). Catalysed by thymidylate synthase: TYMS (107310066).
5. dTMP => dTDP. ATP + dTMP <=> ADP + dTDP (R02094, EC 2.7.4.9). Catalysed by dTMP kinase: DTYMK (107317943).
6. dTDP <=> dTTP. ATP + dTDP <=> ADP + dTTP (R02093, EC 2.7.4.6). Catalysed by nucleoside-diphosphate kinase: NME6, NME7, 107320908, NME3, 107322322, 107322323; adenylate/nucleoside-diphosphate kinase: 107311846.

[Pyrimidine ribonucleotide biosynthesis, UMP => UDP/UTP,CDP/CTP (module M00052, complete in this genome)]
1. UMP <=> UDP. ATP + UMP <=> ADP + UDP (R00158, EC 2.7.4.14). Catalysed by UMP-CMP kinase: CMPK1 (107317602); UMP-CMP kinase 2, mitochondrial: CMPK2 (107312186).
2. UDP <=> UTP. ATP + UDP <=> ADP + UTP (R00156, EC 2.7.4.6). Catalysed by nucleoside-diphosphate kinase: NME6, NME7, 107320908, NME3, 107322322, 107322323; adenylate/nucleoside-diphosphate kinase: 107311846.
3. UTP => CTP. ATP + UTP + Ammonia <=> ADP + Orthophosphate + CTP (R00571, EC 6.3.4.2). Catalysed by CTP synthase: CTPS1 (107324022), CTPS2 (107325262). Alternatively: ATP + UTP + L-Glutamine + H2O <=> ADP + Orthophosphate + CTP + L-Glutamate (R00573, EC 6.3.4.2). Catalysed by CTP synthase: CTPS1, CTPS2.
4. CTP <=> CDP. ATP + CDP <=> ADP + CTP (R00570, EC 2.7.4.6). Catalysed by nucleoside-diphosphate kinase: NME6, NME7, 107320908, NME3, 107322322, 107322323; adenylate/nucleoside-diphosphate kinase: 107311846.

[Deoxyribonucleotide biosynthesis, ADP/GDP/CDP/UDP => dATP/dGTP/dCTP/dUTP (module M00053, complete in this genome)]
1. ADP => dADP. dADP + Thioredoxin disulfide + H2O <=> Thioredoxin + ADP (R02017, EC 1.17.4.1). Catalysed by ribonucleoside-diphosphate reductase subunit M1: RRM1; ribonucleoside-diphosphate reductase subunit M2: RRM2B, RRM2.
2. dADP => dATP. ATP + dADP <=> ADP + dATP (R01137, EC 2.7.4.6). Catalysed by nucleoside-diphosphate kinase: NME6, NME7, 107320908, NME3, 107322322, 107322323; adenylate/nucleoside-diphosphate kinase: 107311846.
3. New starting compound: GDP => dGDP. dGDP + Thioredoxin disulfide + H2O <=> GDP + Thioredoxin (R02019, EC 1.17.4.1). Catalysed by ribonucleoside-diphosphate reductase subunit M1: RRM1; ribonucleoside-diphosphate reductase subunit M2: RRM2B, RRM2.
4. dGDP => dGTP. ATP + dGDP <=> ADP + dGTP (R01857, EC 2.7.4.6). Catalysed by nucleoside-diphosphate kinase: NME6, NME7, 107320908, NME3, 107322322, 107322323; adenylate/nucleoside-diphosphate kinase: 107311846.
5. New starting compound: CDP => dCDP. dCDP + Thioredoxin disulfide + H2O <=> Thioredoxin + CDP (R02024, EC 1.17.4.1). Catalysed by ribonucleoside-diphosphate reductase subunit M1: RRM1; ribonucleoside-diphosphate reductase subunit M2: RRM2B, RRM2.
6. dCDP <=> dCTP. ATP + dCDP <=> ADP + dCTP (R02326, EC 2.7.4.6). Catalysed by nucleoside-diphosphate kinase: NME6, NME7, 107320908, NME3, 107322322, 107322323; adenylate/nucleoside-diphosphate kinase: 107311846.
7. New starting compound: UDP => dUDP. Reaction R02018 (RRM1, RRM2B, RRM2), as in step 1 of module M00938.
8. dUDP <=> dUTP. Reaction R02331 (NME6, NME7, 107320908, NME3, 107322322, 107322323, 107311846), as in step 2 of module M00938.

[De novo pyrimidine biosynthesis, glutamine (+ PRPP) => UMP (module M00051, partly present)]
1. L-Glutamine => Carbamoyl phosphate. 2 ATP + L-Glutamine + HCO3- + H2O <=> 2 ADP + Orthophosphate + L-Glutamate + Carbamoyl phosphate (R00575, EC 6.3.5.5). Catalysed by carbamoyl-phosphate synthase / aspartate carbamoyltransferase / dihydroorotase: CAD (107312305).
2. Carbamoyl phosphate => N-Carbamoyl-L-aspartate. Carbamoyl phosphate + L-Aspartate <=> Orthophosphate + N-Carbamoyl-L-aspartate (R01397, EC 2.1.3.2). Catalysed by carbamoyl-phosphate synthase / aspartate carbamoyltransferase / dihydroorotase: CAD.
3. N-Carbamoyl-L-aspartate <=> (S)-Dihydroorotate. (S)-Dihydroorotate + H2O <=> N-Carbamoyl-L-aspartate (R01993, EC 3.5.2.3). Catalysed by carbamoyl-phosphate synthase / aspartate carbamoyltransferase / dihydroorotase: CAD.
4. (S)-Dihydroorotate <=> Orotate. (S)-Dihydroorotate + Quinone <=> Orotate + Hydroquinone (R01868, EC 1.3.5.2). Catalysed by dihydroorotate dehydrogenase: DHODH (107319462).
5. Orotate + 5-Phospho-alpha-D-ribose 1-diphosphate <=> Orotidine 5'-phosphate. Orotidine 5'-phosphate + Diphosphate <=> Orotate + 5-Phospho-alpha-D-ribose 1-diphosphate (R01870, EC 2.4.2.10). Catalysed by uridine monophosphate synthetase: UMPS (107316781).
6. Orotidine 5'-phosphate => UMP. Orotidine 5'-phosphate <=> UMP + CO2 (R00965, EC 4.1.1.23). Catalysed by uridine monophosphate synthetase: UMPS.

[Further reactions]
  UMP => Uridine. UMP + H2O <=> Uridine + Orthophosphate (R00963, EC 3.1.3.5). Catalysed by 5'-nucleotidase: NT5C1B (107312292), 107314558, NT5C2 (107315966), NT5M (107320598), 107323638, NT5C1A (107324057); 5'-nucleotidase: NT5E (107311951).
  Uridine => UMP. ATP + Uridine <=> ADP + UMP (R00964, EC 2.7.1.48). Catalysed by uridine kinase: 107312323, UCK2 (107317240), UCK1 (107321762), UCKL1 (107323180).
  Uracil <=> Pseudouridine 5'-phosphate. Uracil + D-Ribose 5-phosphate <=> Pseudouridine 5'-phosphate + H2O (R01055, EC 4.2.1.70). Catalysed by pseudouridylate synthase / pseudouridine kinase: 107315955.
  Uridine => UMP. UTP + Uridine <=> UDP + UMP (R00967). Catalysed by uridine kinase: 107312323, UCK2, UCK1, UCKL1.
  Uridine => UMP. GTP + Uridine <=> GDP + UMP (R00968, EC 2.7.1.48). Catalysed by uridine kinase: 107312323, UCK2, UCK1, UCKL1.
  Uridine => UMP. ITP + Uridine <=> IDP + UMP (R00970). Catalysed by uridine kinase: 107312323, UCK2, UCK1, UCKL1.
  Uridine <=> Uracil. Uridine + Orthophosphate <=> Uracil + alpha-D-Ribose 1-phosphate (R01876, EC 2.4.2.3). Catalysed by uridine phosphorylase: UPP1 (107309503), UPP2 (107317077).
  Uridine => UMP. dGTP + Uridine <=> dGDP + UMP (R01880). Catalysed by uridine kinase: 107312323, UCK2, UCK1, UCKL1.
  Uridine => UMP. dTTP + Uridine <=> dTDP + UMP (R02097). Catalysed by uridine kinase: 107312323, UCK2, UCK1, UCKL1.
  Uridine => UMP. dCTP + Uridine <=> dCDP + UMP (R02327). Catalysed by uridine kinase: 107312323, UCK2, UCK1, UCKL1.
  Uridine => UMP. dUTP + Uridine <=> dUDP + UMP (R02332). Catalysed by uridine kinase: 107312323, UCK2, UCK1, UCKL1.
  UDP => UMP. UDP + H2O <=> UMP + Orthophosphate (R00155, EC 3.6.1.5, 3.6.1.6). Catalysed by apyrase: ENTPD3 (107309259), ENTPD3 (107309321), ENTPD1 (107316066), 107321667, 107321669, 107321671; ectonucleoside triphosphate diphosphohydrolase 5/6: ENTPD6 (107310965), ENTPD5 (107315087); soluble calcium-activated nucleotidase 1: CANT1 (107322204); ectonucleoside triphosphate diphosphohydrolase 4: ENTPD4 (107323626).
  dUMP => dUDP. ATP + dUMP <=> ADP + dUDP (R02098, EC 2.7.4.9). Catalysed by dTMP kinase: DTYMK.
  dUMP => Deoxyuridine. dUMP + H2O <=> Deoxyuridine + Orthophosphate (R02102, EC 3.1.3.5, 3.1.3.89). Catalysed by 5'-nucleotidase: NT5C1B, 107314558, NT5C2, NT5M, 107323638, NT5C1A; 5'-deoxynucleotidase: HDDC2 (107311896); 5'-nucleotidase: NT5E.
  Deoxyuridine => dUMP. ATP + Deoxyuridine <=> ADP + dUMP (R02099, EC 2.7.1.21). Catalysed by thymidine kinase: TK2 (107319286), TK1 (107322136).
  Deoxyuridine <=> Uracil. Deoxyuridine + Orthophosphate <=> Uracil + 2-Deoxy-D-ribose 1-phosphate (R02484, EC 2.4.2.3, 2.4.2.4). Catalysed by uridine phosphorylase: UPP1, UPP2; thymidine phosphorylase: TYMP (107307046).
  dTMP => Thymidine. dTMP + H2O <=> Thymidine + Orthophosphate (R01569, EC 3.1.3.5, 3.1.3.89). Catalysed by 5'-nucleotidase: NT5C1B, 107314558, NT5C2, NT5M, 107323638, NT5C1A; 5'-deoxynucleotidase: HDDC2; 5'-nucleotidase: NT5E.
  Thymidine => dTMP. ATP + Thymidine <=> ADP + dTMP (R01567, EC 2.7.1.21). Catalysed by thymidine kinase: TK2, TK1.
  Thymidine <=> Thymine + 2-Deoxy-D-ribose 1-phosphate. Thymidine + Orthophosphate <=> Thymine + 2-Deoxy-D-ribose 1-phosphate (R01570, EC 2.4.2.4). Catalysed by thymidine phosphorylase: TYMP.
  dTDP => dTMP. dTDP + H2O <=> dTMP + Orthophosphate (R02092, EC 3.6.1.5). Catalysed by apyrase: ENTPD3, ENTPD1, 107321667, 107321669, 107321671.
  dTTP => dTDP. dTTP + H2O <=> dTDP + Orthophosphate (R02095, EC 3.6.1.5). Catalysed by apyrase: ENTPD3, ENTPD1, 107321667, 107321669, 107321671.
  dTTP => dTMP. dTTP + H2O <=> dTMP + Diphosphate (R11323, EC 3.6.1.9, 3.6.1.-). Catalysed by ectonucleotide pyrophosphatase/phosphodiesterase family member 1/3: ENPP3 (107311729), ENPP1 (107311741); putative bifunctional nucleoside triphosphate pyrophosphatase / methyltransferase: ASMTL (107305863).
  UTP => UDP. UTP + H2O <=> UDP + Orthophosphate (R00159, EC 3.6.1.5). Catalysed by apyrase: ENTPD3, ENTPD1, 107321667, 107321669, 107321671.
  UTP => UMP. UTP + H2O <=> UMP + Diphosphate (R00662, EC 3.6.1.9, 3.6.1.-). Catalysed by ectonucleotide pyrophosphatase/phosphodiesterase family member 1/3: ENPP3, ENPP1; putative bifunctional nucleoside triphosphate pyrophosphatase / methyltransferase: ASMTL.
  CTP => CMP. CTP + H2O <=> CMP + Diphosphate (R00515, EC 3.6.1.9, 3.6.1.-). Catalysed by ectonucleotide pyrophosphatase/phosphodiesterase family member 1/3: ENPP3, ENPP1; putative bifunctional nucleoside triphosphate pyrophosphatase / methyltransferase: ASMTL.
  Cytidine => CMP. ATP + Cytidine <=> ADP + CMP (R00513, EC 2.7.1.48). Catalysed by uridine kinase: 107312323, UCK2, UCK1, UCKL1.
  CMP => Cytidine. CMP + H2O <=> Cytidine + Orthophosphate (R00511, EC 3.1.3.5, 3.1.3.91). Catalysed by 5'-nucleotidase: NT5C1B, 107314558, NT5C2, NT5M, 107323638, NT5C1A; 5'-nucleotidase: NT5E; 7-methylguanosine nucleotidase: NT5C3A (107309878), NT5C3B (107325168).
  Cytidine => CMP. UTP + Cytidine <=> UDP + CMP (R00516). Catalysed by uridine kinase: 107312323, UCK2, UCK1, UCKL1.
  CMP <=> CDP. ATP + CMP <=> ADP + CDP (R00512, EC 2.7.4.14). Catalysed by UMP-CMP kinase: CMPK1; UMP-CMP kinase 2, mitochondrial: CMPK2.
  CDP => CMP. CDP + H2O <=> CMP + Orthophosphate (R00514, EC 3.6.1.5). Catalysed by apyrase: ENTPD3, ENTPD1, 107321667, 107321669, 107321671.
  dCMP => dUMP. dCMP + H2O <=> dUMP + Ammonia (R01663, EC 3.5.4.12). Catalysed by dCMP deaminase: DCTD (107313286).
  dCMP => Deoxycytidine. dCMP + H2O <=> Deoxycytidine + Orthophosphate (R01664, EC 3.1.3.5, 3.1.3.89). Catalysed by 5'-nucleotidase: NT5C1B, 107314558, NT5C2, NT5M, 107323638, NT5C1A; 5'-deoxynucleotidase: HDDC2; 5'-nucleotidase: NT5E.
  Deoxycytidine => dCMP. ATP + Deoxycytidine <=> ADP + dCMP (R01666, EC 2.7.1.74). Catalysed by deoxycitidine/deoxyadenosine/deoxyguanosine kinase: DCK (107313354), 107320138.
  dCMP <=> dCDP. ATP + dCMP <=> ADP + dCDP (R01665, EC 2.7.4.14). Catalysed by UMP-CMP kinase: CMPK1; UMP-CMP kinase 2, mitochondrial: CMPK2.
  2'-Deoxy-5-hydroxymethylcytidine-5'-diphosphate => 2'-Deoxy-5-hydroxymethylcytidine-5'-triphosphate. 2'-Deoxy-5-hydroxymethylcytidine-5'-diphosphate + ATP <=> 2'-Deoxy-5-hydroxymethylcytidine-5'-triphosphate + ADP (R00139, EC 2.7.4.6). Catalysed by nucleoside-diphosphate kinase: NME6, NME7, 107320908, NME3, 107322322, 107322323.
  Deoxycytidine => Deoxyuridine. Deoxycytidine + H2O <=> Deoxyuridine + Ammonia (R02485, EC 3.5.4.5). Catalysed by cytidine deaminase: CDA (107323423).
  Cytidine => CMP. GTP + Cytidine <=> GDP + CMP (R00517, EC 2.7.1.48). Catalysed by uridine kinase: 107312323, UCK2, UCK1, UCKL1.
  Cytidine => CMP. dATP + Cytidine <=> dADP + CMP (R01548). Catalysed by uridine kinase: 107312323, UCK2, UCK1, UCKL1.
  Cytidine => Uridine. Cytidine + H2O <=> Uridine + Ammonia (R01878, EC 3.5.4.5). Catalysed by cytidine deaminase: CDA.
  Cytidine => CMP. dGTP + Cytidine <=> dGDP + CMP (R02091). Catalysed by uridine kinase: 107312323, UCK2, UCK1, UCKL1.
  Cytidine => CMP. dCTP + Cytidine <=> dCDP + CMP (R02371). Catalysed by uridine kinase: 107312323, UCK2, UCK1, UCKL1.
  Cytidine => CMP. dUTP + Cytidine <=> dUDP + CMP (R02372). Catalysed by uridine kinase: 107312323, UCK2, UCK1, UCKL1.
  CTP => CDP. CTP + H2O <=> CDP + Orthophosphate (R00569, EC 3.6.1.5). Catalysed by apyrase: ENTPD3, ENTPD1, 107321667, 107321669, 107321671.
  P1,P4-Bis(5'-uridyl) tetraphosphate => UTP. P1,P4-Bis(5'-uridyl) tetraphosphate + H2O <=> UTP + UMP (R00969, EC 3.6.1.17). Catalysed by bis(5'-nucleosidyl)-tetraphosphatase: NUDT2 (107305739).
  Pseudouridine => Pseudouridine 5'-phosphate. ATP + Pseudouridine <=> ADP + Pseudouridine 5'-phosphate (R03315, EC 2.7.1.83). Catalysed by pseudouridylate synthase / pseudouridine kinase: 107315955.

[Compounds on the reference map, across all species]
UDP; DNA; RNA; CMP; CTP; L-Glutamine; UTP; Urea; beta-Alanine; UMP; Uracil; CDP; 5-Phospho-alpha-D-ribose 1-diphosphate; Carbamoyl phosphate; Thymine; Thymidine; 3-Oxopropanoate; dCMP; Orotate; Uridine; (S)-Dihydroorotate; dTDP; dTMP; dUMP; Cytosine; Malonate; 5,6-Dihydrouracil; N-Carbamoyl-L-aspartate; dCTP; dTTP; dUTP; Cytidine; Deoxyuridine; 2-Deoxy-D-ribose 1-phosphate; dCDP; Barbiturate; Deoxycytidine; 3',5'-Cyclic CMP; 3-Hydroxypropanoate; Orotidine 5'-phosphate; Pseudouridine 5'-phosphate; (R)-3-Amino-2-methylpropanoate; dUDP; 3'-UMP; Carbamate; Pseudouridine; Methylmalonate; 2',3'-Cyclic CMP; 2',3'-Cyclic UMP; 5-Methylcytosine; 3-Ureidopropionate; 5-Hydroxymethyldeoxycytidylate; 5-Methylbarbiturate; 3'-CMP; P1,P4-Bis(5'-uridyl) tetraphosphate; 2'-Deoxy-5-hydroxymethylcytidine-5'-diphosphate; 2'-Deoxy-5-hydroxymethylcytidine-5'-triphosphate; 3-Oxo-3-ureidopropanoate; (Z)-3-Ureidoacrylate peracid; (Z)-3-Peroxyaminoacrylate; Aminoacrylate; Ureidoacrylate; 3-Oxo-3-ureidoisobutyrate; (R)-5,6-Dihydrothymine; (R)-3-Ureidoisobutyrate; 3',5'-Cyclic UMP

[Modules complete in this genome]
  Pyrimidine degradation, uracil => beta-alanine, thymine => 3-aminoisobutanoate (M00046)
  Pyrimidine ribonucleotide biosynthesis, UMP => UDP/UTP,CDP/CTP (M00052)
  Deoxyribonucleotide biosynthesis, ADP/GDP/CDP/UDP => dATP/dGTP/dCTP/dUTP (M00053)
  Pyrimidine deoxyribonucleotide biosynthesis, UDP => dTTP (M00938)

[Related pathways]
  Pentose phosphate pathway; Arginine biosynthesis; Alanine, aspartate and glutamate metabolism; Valine, leucine and isoleucine degradation; beta-Alanine metabolism
